A KEGG organism pathway
Organism: Leptospira mayottensis (Prokaryotes > Bacteria > Spirochaetota > Leptospira)
Derived from the reference map by orthology, which does not show that the pathway is active here.

Reactions:
  D-Glucose 1-phosphate => dTDP-glucose. dTTP + D-Glucose 1-phosphate <=> Diphosphate + dTDP-glucose (R02328, EC 2.7.7.24). Catalysed by glucose-1-phosphate thymidylyltransferase: DPV73_03335, rfbA (DPV73_15695).
  dTDP-glucose => dTDP-4-oxo-6-deoxy-D-glucose. dTDP-glucose <=> dTDP-4-oxo-6-deoxy-D-glucose + H2O (R06513, EC 4.2.1.46). Catalysed by dTDP-glucose 4,6-dehydratase: rfbB (DPV73_15700).

The pathway described above: Acarbose and validamycin biosynthesis - Leptospira mayottensis
KEGG pathway lmay00525
Class: Metabolism > Biosynthesis of other secondary metabolites
